One subsystem of EMBL GEMs Thiomicrorhabdus arctica DSM 13458, a genome-scale metabolic model of Thiomicrorhabdus arctica DSM 13458: 40 reactions and 16 genes.
The model file names no subsystems; reactions are grouped by the subsystem or pathway that their identifiers have in BiGG, VMH, KEGG or MetaCyc, so a group may be only a fragment of its pathway.

1. Acetyl-CoA C-acetyltransferase, EC 2.3.1.9
   2 Acetyl-CoA <=> Acetoacetyl-CoA + CoA  (cytosol)

2. Acetyl-CoA C-acyltransferase (butanoyl-CoA) (r), EC 2.3.1.9
   Acetyl-CoA + Butanoyl-CoA <=> 3-Oxohexanoyl-CoA + CoA  (cytosol)

3. 3-hydroxyacyl-CoA dehydrogenase (3-oxohexanoyl-CoA), EC 1.1.1.35
   3-Oxohexanoyl-CoA + H+ + NADH <=> (S)-3-Hydroxyhexanoyl-CoA + NAD+  (cytosol)

4. 3-hydroxyacyl-CoA dehydrogenase (3-oxohexanoyl-CoA), EC 1.1.1.35
   (S)-3-Hydroxyhexanoyl-CoA + NAD+ => 3-Oxohexanoyl-CoA + H+ + NADH  (cytosol)
   Genes: WP_019557179.1

5. Acetyl-CoA C-acyltransferase (octanoyl-CoA) (r), EC 2.3.1.9
   Acetyl-CoA + Octanoyl-CoA (n-C8:0CoA) <=> 3-Oxodecanoyl-CoA + CoA  (cytosol)

6. Acetyl-CoA carboxylase, EC 6.4.1.2
   Acetyl-CoA + ATP + Bicarbonate => ADP + H+ + Malonyl-CoA + Phosphate  (cytosol)
   Genes: WP_019555910.1 and WP_019556213.1 and WP_019557691.1 and WP_019557692.1

7. Malonyl-CoA-ACP transacylase, EC 2.3.1.86
   Acyl carrier protein + Malonyl-CoA <=> CoA + Malonyl-[acyl-carrier protein]  (cytosol)
   Genes: WP_019556659.1 or (WP_019556657.1 and WP_019556659.1)

8. Fatty acid biosynthesis (n-C12:0)
   Acetoacetyl-ACP + 14 H+ + 4 Malonyl-[acyl-carrier protein] + 10 NADPH => 4 Acyl carrier protein + 4 CO2 + Dodecanoyl-ACP (n-C12:0ACP) + 5 H2O + 10 NADP+  (cytosol)
   Genes: (WP_019556200.1 and WP_019556308.1 and WP_019556656.1 and WP_019556658.1) or (WP_019556200.1 and WP_019556308.1 and WP_019556658.1 and WP_019557883.1) or (WP_019556308.1 and WP_019556656.1 and WP_019556658.1 and WP_019557882.1) or (WP_019556308.1 and WP_019556658.1 and WP_019557882.1 and WP_019557883.1)

9. Acetyl-CoA ACP transacylase, EC 2.3.1.86
   Acyl carrier protein + Acetyl-CoA <=> Acetyl-ACP + CoA  (cytosol)
   Genes: WP_019556660.1 or WP_019556923.1 or WP_019557883.1 or (WP_019556657.1 and WP_019556660.1)

10. Beta-ketoacyl-ACP synthase, EC 2.3.1.86
   Acetyl-ACP + H+ + Malonyl-[acyl-carrier protein] => Acyl carrier protein + Acetoacetyl-ACP + CO2  (cytosol)
   Genes: WP_019556656.1 or WP_019556660.1 or WP_019556923.1 or WP_019557883.1

11. Fatty acid biosynthesis (n-C14:0)
   Acetoacetyl-ACP + 17 H+ + 5 Malonyl-[acyl-carrier protein] + 12 NADPH => 5 Acyl carrier protein + 5 CO2 + 6 H2O + Myristoyl-ACP (n-C14:0ACP) + 12 NADP+  (cytosol)
   Genes: (WP_019556200.1 and WP_019556308.1 and WP_019556656.1 and WP_019556658.1) or (WP_019556200.1 and WP_019556308.1 and WP_019556658.1 and WP_019557883.1) or (WP_019556308.1 and WP_019556656.1 and WP_019556658.1 and WP_019557882.1) or (WP_019556308.1 and WP_019556658.1 and WP_019557882.1 and WP_019557883.1)

12. Fatty acid biosynthesis (n-C14:1)
   Acetoacetyl-ACP + 16 H+ + 5 Malonyl-[acyl-carrier protein] + 11 NADPH => 5 Acyl carrier protein + 5 CO2 + 6 H2O + 11 NADP+ + Cis-tetradec-7-enoyl-[acyl-carrier protein] (n-C14:1)  (cytosol)
   Genes: WP_019556200.1 and WP_019556308.1 and WP_019556658.1 and WP_019557882.1 and WP_019557883.1

13. Fatty acid biosynthesis (n-C16:0)
   Acetoacetyl-ACP + 20 H+ + 6 Malonyl-[acyl-carrier protein] + 14 NADPH => 6 Acyl carrier protein + 6 CO2 + 7 H2O + 14 NADP+ + Palmitoyl-ACP (n-C16:0ACP)  (cytosol)
   Genes: (WP_019556200.1 and WP_019556308.1 and WP_019556656.1 and WP_019556658.1) or (WP_019556200.1 and WP_019556308.1 and WP_019556658.1 and WP_019557883.1) or (WP_019556308.1 and WP_019556656.1 and WP_019556658.1 and WP_019557882.1) or (WP_019556308.1 and WP_019556658.1 and WP_019557882.1 and WP_019557883.1)

14. Fatty acid biosynthesis (n-C16:1)
   Acetoacetyl-ACP + 19 H+ + 6 Malonyl-[acyl-carrier protein] + 13 NADPH => 6 Acyl carrier protein + 6 CO2 + 7 H2O + Cis-hexadec-9-enoyl-[acyl-carrier protein] (n-C16:1) + 13 NADP+  (cytosol)
   Genes: WP_019556200.1 and WP_019556308.1 and WP_019556658.1 and WP_019557882.1 and WP_019557883.1

15. Fatty acid biosynthesis (n-C18:1)
   Acetoacetyl-ACP + 22 H+ + 7 Malonyl-[acyl-carrier protein] + 15 NADPH => 7 Acyl carrier protein + 7 CO2 + 8 H2O + 15 NADP+ + Cis-octadec-11-enoyl-[acyl-carrier protein] (n-C18:1)  (cytosol)
   Genes: WP_019556200.1 and WP_019556308.1 and WP_019556656.1 and WP_019556658.1 and WP_019557882.1 and WP_019557883.1

16. 3-hydroxy-myristoyl-ACP synthesis
   Dodecanoyl-ACP (n-C12:0ACP) + 2 H+ + Malonyl-[acyl-carrier protein] + NADPH => (R)-3-Hydroxytetradecanoyl-[acyl-carrier protein] + Acyl carrier protein + CO2 + NADP+  (cytosol)
   Genes: (WP_019556656.1 and WP_019556658.1) or (WP_019556658.1 and WP_019557883.1)

17. Beta-ketoacyl-ACP synthase (2), EC 2.3.1.180
   Acetyl-CoA + H+ + Malonyl-[acyl-carrier protein] => Acetoacetyl-ACP + CO2 + CoA  (cytosol)
   Genes: WP_019556660.1 or WP_019556923.1

18. Malonyl-ACP decarboxylase, EC 4.1.1.87
   H+ + Malonyl-[acyl-carrier protein] => Acetyl-ACP + CO2  (cytosol)
   Genes: WP_019556660.1 or WP_019556923.1 or WP_019557883.1

19. Acyl-CoA dehydrogenase (octanoyl-CoA), EC 1.3.99.3
   FAD + Octanoyl-CoA (n-C8:0CoA) <=> FADH2 + Trans-Oct-2-enoyl-CoA  (cytosol)

20. 3-hydroxyacyl-CoA dehydratase (3-hydroxyoctanoyl-CoA), EC 4.2.1.74
   (S)-3-Hydroxyoctanoyl-CoA <=> H2O + Trans-Oct-2-enoyl-CoA  (cytosol)

21. Acyl-CoA dehydrogenase (dodecanoyl-CoA), EC 1.3.99.3
   Dodecanoyl-CoA (n-C12:0CoA) + FAD => Trans-Dodec-2-enoyl-CoA + FADH2  (cytosol)

22. 3-hydroxyacyl-CoA dehydratase (3-hydroxydodecanoyl-CoA), EC 4.2.1.74
   (S)-3-Hydroxydodecanoyl-CoA <=> Trans-Dodec-2-enoyl-CoA + H2O  (cytosol)

23. Acyl-CoA dehydrogenase (tetradecanoyl-CoA), EC 1.3.99.3
   FAD + Tetradecanoyl-CoA (n-C14:0CoA) <=> FADH2 + Trans-Tetradec-2-enoyl-CoA  (cytosol)

24. 3-cis-2-trans-enoyl-CoA isomerase, EC 5.3.3.8
   Tetradecenoyl-CoA (n-C14:1CoA) <=> Trans-Tetradec-2-enoyl-CoA  (cytosol)
   Genes: WP_019557179.1

25. 3-hydroxyacyl-CoA dehydratase (3-hydroxytetradecanoyl-CoA), EC 4.2.1.74
   (S)-3-Hydroxytetradecanoyl-CoA <=> H2O + Trans-Tetradec-2-enoyl-CoA  (cytosol)

26. Acyl-CoA dehydrogenase (hexadecanoyl-CoA), EC 1.3.99.3
   FAD + Palmitoyl-CoA (n-C16:0CoA) <=> FADH2 + Trans-Hexadec-2-enoyl-CoA  (cytosol)

27. 3-cis-2-trans-enoyl-CoA isomerase, EC 5.3.3.8
   Hexadecenoyl-CoA (n-C16:1CoA) <=> Trans-Hexadec-2-enoyl-CoA  (cytosol)
   Genes: WP_019557179.1

28. Acyl-CoA dehydrogenase (octadecanoyl-CoA)
   FAD + Stearoyl-CoA (n-C18:0CoA) <=> FADH2 + Trans-Octadec-2-enoyl-CoA  (cytosol)

29. 3-cis-2-trans-enoyl-CoA isomerase, EC 5.3.3.8
   Octadecenoyl-CoA (n-C18:1CoA) <=> Trans-Octadec-2-enoyl-CoA  (cytosol)
   Genes: WP_019557179.1

30. 3-hydroxyacyl-CoA dehydratase (3-hydroxybutanoyl-CoA), EC 4.2.1.55
   (S)-3-Hydroxybutanoyl-CoA <=> Crotonoyl-CoA + H2O  (cytosol)

31. 3-hydroxyacyl-CoA dehydrogenase (acetoacetyl-CoA), EC 1.1.1.35
   (S)-3-Hydroxybutanoyl-CoA + NAD+ => Acetoacetyl-CoA + H+ + NADH  (cytosol)
   Genes: WP_019557179.1

32. 3-hydroxyacyl-CoA dehydrogenase (3-oxooctanoyl-CoA), EC 1.1.1.35
   (S)-3-Hydroxyoctanoyl-CoA + NAD+ => 3-Oxooctanoyl-CoA + H+ + NADH  (cytosol)
   Genes: WP_019557179.1

33. 3-hydroxyacyl-CoA dehydrogenase (3-oxododecanoyl-CoA), EC 1.1.1.35
   (S)-3-Hydroxydodecanoyl-CoA + NAD+ => 3-Oxododecanoyl-CoA + H+ + NADH  (cytosol)
   Genes: WP_019557179.1

34. 3-hydroxyacyl-CoA dehydrogenase (3-oxotetradecanoyl-CoA), EC 1.1.1.35
   (S)-3-Hydroxytetradecanoyl-CoA + NAD+ => 3-Oxotetradecanoyl-CoA + H+ + NADH  (cytosol)
   Genes: WP_019557179.1

35. CDP-Diacylglycerol pyrophostatase (Ecoli)
   H2O + 0.02 CDPdiacylglycerol (E coli) => CMP + 2 H+ + 0.02 Phosphatidate (E.coli)  (cytosol)

36. CDP-Diacylglycerol synthetase (Ecoli)
   CTP + H+ + 0.02 Phosphatidate (E.coli) <=> Diphosphate + 0.02 CDPdiacylglycerol (E coli)  (cytosol)
   Genes: WP_019556195.1

37. 3-hydroxyacyl-CoA dehydrogenase (3-oxohexadecanoyl-CoA), EC 1.1.1.35
   3-Oxohexadecanoyl-CoA + H+ + NADH <=> (S)-3-Hydroxyhexadecanoyl-CoA + NAD+  (cytosol)

38. 3-hydroxyacyl-CoA dehydrogenase (3-oxohexadecanoyl-CoA), EC 1.1.1.35
   (S)-3-Hydroxyhexadecanoyl-CoA + NAD+ => 3-Oxohexadecanoyl-CoA + H+ + NADH  (cytosol)
   Genes: WP_019557179.1

39. 3-hydroxyacyl-CoA dehydrogenase (3-oxooctadecanoyl-CoA), peroxisomal, EC 1.1.1.35
   3-Oxooctadecanoyl-CoA + H+ + NADH <=> (S)-3-Hydroxyoctadecanoyl-CoA + NAD+  (cytosol)

40. 3-hydroxyacyl-CoA dehydrogenase (3-oxooctadecanoyl-CoA), EC 1.1.1.35
   (S)-3-Hydroxyoctadecanoyl-CoA + NAD+ => 3-Oxooctadecanoyl-CoA + H+ + NADH  (cytosol)
   Genes: WP_019557179.1

Subsystem: Membrane Lipid Metabolism